Exercise and hypertrophy in skeletal muscle
Organism: Pan troglodytes. WikiPathways WP516.
This pathway was inferred from Homo sapiens pathway WP516.gpml (WP516_r141643) with a 86.0% conversion rate.
Classified as: heart disease; muscle cell; cell of skeletal muscle; disease pathway

Model of the effects of resistance exercise on gene regulation in human quadriceps muscle after an acute bout of isotonic exercise.

Proteins on this pathway have targeted assays available via the CPTAC Assay Portal

How the pathway is wired (the order is not curated; it follows the arrows of the diagram):
1. (HBEGF, IFRD1) leads to Proliferative response
2. IL18 leads to IFNG
3. IL18 -> MYOG (transcription/translation) (dashed line)
4. IFNG leads to Proliferative response
5. ADAM10 leads to HBEGF (dashed line)
6. MSTN inhibits Proliferative response
7. (VEGFA, CCN1) leads to Angiogenesis
8. IL1R1 acts on the receptor IL1A
9. IL1R1 -> MYOG (transcription/translation)
10. (WDR1, EIF4E, VEGFA, ATF3, JUND, CCN1, DUSP14) leads to Protein synthesis
11. EIF4EBP1 inhibits Protein synthesis
12. NR4A3 -> ? (transcription/translation)

Also drawn, without a connecting line: (EIF4E, DUSP14); (ATF3, JUND); WDR1; ANKRD1; ZEB1

Members (20): WDR1, EIF4EBP1, IL1R1, NR4A3, IL1A, IFNG, EIF4E, VEGFA, ATF3, ZEB1, JUND, MSTN, ADAM10, CCN1, ANKRD1, DUSP14, HBEGF, IFRD1, MYOG, IL18

Diagram labels: HB-EGF correlated; Extracellular; Correlate to all 4 MINOR probes; -698; -634; +296; +500; Nucleus
References:
- Zambon AC et al. (2003) Time- and exercise-dependent gene regulation in human skeletal muscle. Genome Biol. PMID 14519196